L-lysine degradation via saccharopine pathway in Noviherbaspirillum saxi

Class: Amino-acid degradation. Proteins placed by automatic annotation (unreviewed entries).

Sub-pathway: glutaryl-CoA from L-lysine
Step 6 of 6: dihydrolipoyllysine-residue succinyltransferase (EC 2.3.1.61). Genes: odhB (D3871_09640, A0A3A3FRS7)
  N(6)-[(R)-dihydrolipoyl]-L-lysyl-[protein] + succinyl-CoA = N(6)-[(R)-S(8)-succinyldihydrolipoyl]-L-lysyl-[protein] + CoA [RHEA:15213]
